Organism: Parasporobacterium paucivorans DSM 15970. Proteins placed by automatic annotation (unreviewed entries).

Sub-pathway: 2-amino-4-hydroxy-6-hydroxymethyl-7,8-dihydropteridine diphosphate from 7,8-dihydroneopterin triphosphate
Step 3 of 4: dihydroneopterin aldolase (EC 4.1.2.25). Genes: SAMN02745691_01219 (A0A1M6FWB2)
  7,8-dihydroneopterin = 6-hydroxymethyl-7,8-dihydropterin + glycolaldehyde [RHEA:10540]
Step 4 of 4: 2-amino-4-hydroxy-6-hydroxymethyldihydropteridine diphosphokinase (EC 2.7.6.3). Genes: SAMN02745691_01220 (A0A1M6FWN2)
  6-hydroxymethyl-7,8-dihydropterin + ATP = (7,8-dihydropterin-6-yl)methyl diphosphate + AMP + H(+) [RHEA:11412]

Sub-pathway: 7,8-dihydrofolate from 2-amino-4-hydroxy-6-hydroxymethyl-7,8-dihydropteridine diphosphate and 4-aminobenzoate
Step 1 of 2: dihydropteroate synthase (EC 2.5.1.15). Genes: SAMN02745691_01218 (A0A1M6FWD4)
  (7,8-dihydropterin-6-yl)methyl diphosphate + 4-aminobenzoate = 7,8-dihydropteroate + diphosphate [RHEA:19949]

Sub-pathway: 5,6,7,8-tetrahydrofolate from 7,8-dihydrofolate
Step 1 of 1: dihydrofolate reductase (EC 1.5.1.3). Genes: SAMN02745691_00505 (A0A1M6C955)
  (6S)-5,6,7,8-tetrahydrofolate + NADP(+) = 7,8-dihydrofolate + NADPH + H(+) [RHEA:15009]

Pathway: tetrahydrofolate biosynthesis (cofactor biosynthesis) in Parasporobacterium paucivorans DSM 15970.
